A KEGG organism pathway
Organism: Serratia quinivorans (Prokaryotes > Bacteria > Enterobacteria > Serratia)
The steps and any description are KEGG's general ones. This genome's genes are matched to them by orthology.
Only part of this genome's gene assignments is listed here.

Reaction sequence 1
(1) Phenylacetic acid => Phenylacetyl-CoA. ATP + Phenylacetic acid + CoA <=> AMP + Diphosphate + Phenylacetyl-CoA (R02539, EC 6.2.1.30). Catalysed by phenylacetate-CoA ligase: paaF (E4343_00610).
(2) Phenylacetyl-CoA => 2-(1,2-Epoxy-1,2-dihydrophenyl)acetyl-CoA. Phenylacetyl-CoA + Oxygen + NADPH + H+ <=> 2-(1,2-Epoxy-1,2-dihydrophenyl)acetyl-CoA + H2O + NADP+ (R09838, EC 1.14.13.149). Catalysed by ring-1,2-phenylacetyl-CoA epoxidase subunit PaaA: paaA (E4343_00660); ring-1,2-phenylacetyl-CoA epoxidase subunit PaaB: E4343_00655; ring-1,2-phenylacetyl-CoA epoxidase subunit PaaC: paaI (E4343_00650); ring-1,2-phenylacetyl-CoA epoxidase subunit PaaD: paaJ (E4343_00645); ring-1,2-phenylacetyl-CoA epoxidase subunit PaaE: paaK (E4343_00640).
(3) 2-(1,2-Epoxy-1,2-dihydrophenyl)acetyl-CoA <=> 2-Oxepin-2(3H)-ylideneacetyl-CoA (R09837, EC 5.3.3.18). Catalysed by 2-(1,2-epoxy-1,2-dihydrophenyl)acetyl-CoA isomerase: E4343_00630.
(4) 2-Oxepin-2(3H)-ylideneacetyl-CoA => 3-Oxo-5,6-dehydrosuberyl-CoA semialdehyde. 2-Oxepin-2(3H)-ylideneacetyl-CoA + H2O <=> 3-Oxo-5,6-dehydrosuberyl-CoA semialdehyde (R09836, EC 3.3.2.12). Catalysed by oxepin-CoA hydrolase / 3-oxo-5,6-dehydrosuberyl-CoA semialdehyde dehydrogenase: paaZ (E4343_00665).
(5) 3-Oxo-5,6-dehydrosuberyl-CoA semialdehyde => 3-Oxo-5,6-dehydrosuberyl-CoA. 3-Oxo-5,6-dehydrosuberyl-CoA semialdehyde + NADP+ + H2O <=> 3-Oxo-5,6-dehydrosuberyl-CoA + NADPH + H+ (R09820, EC 1.2.1.91). Catalysed by oxepin-CoA hydrolase / 3-oxo-5,6-dehydrosuberyl-CoA semialdehyde dehydrogenase: paaZ.
(6) 3-Oxo-5,6-dehydrosuberyl-CoA => 5-Carboxy-2-pentenoyl-CoA. 3-Oxo-5,6-dehydrosuberyl-CoA + CoA <=> 5-Carboxy-2-pentenoyl-CoA + Acetyl-CoA (R09839, EC 2.3.1.223). Catalysed by 3-oxo-5,6-didehydrosuberyl-CoA/3-oxoadipyl-CoA thiolase: pcaF (E4343_00615); 2-(1,2-epoxy-1,2-dihydrophenyl)acetyl-CoA isomerase: E4343_00630.
(7) 5-Carboxy-2-pentenoyl-CoA => (3S)-3-Hydroxyadipyl-CoA. 5-Carboxy-2-pentenoyl-CoA + H2O <=> (3S)-3-Hydroxyadipyl-CoA (R06942, EC 4.2.1.17). Catalysed by enoyl-CoA hydratase: E4343_00635.
(8) (3S)-3-Hydroxyadipyl-CoA => 3-Oxoadipyl-CoA. (3S)-3-Hydroxyadipyl-CoA + NAD+ <=> 3-Oxoadipyl-CoA + NADH + H+ (R06941, EC 1.1.1.157). Catalysed by 3-hydroxybutyryl-CoA dehydrogenase: E4343_00625, E4343_07025, E4343_13685.
(9) 3-Oxoadipyl-CoA => Succinyl-CoA. Succinyl-CoA + Acetyl-CoA <=> CoA + 3-Oxoadipyl-CoA (R00829, EC 2.3.1.174). Catalysed by 3-oxo-5,6-didehydrosuberyl-CoA/3-oxoadipyl-CoA thiolase: pcaF.

Further reactions
- trans-Cinnamate => cis-3-(3-Carboxyethenyl)-3,5-cyclohexadiene-1,2-diol. trans-Cinnamate + Oxygen + NADH + H+ <=> cis-3-(3-Carboxyethenyl)-3,5-cyclohexadiene-1,2-diol + NAD+ (R06783, EC 1.14.12.19). Catalysed by 3-phenylpropionate/trans-cinnamate dioxygenase ferredoxin reductase component: E4343_20575.
- 4-Hydroxy-2-oxopentanoate => Acetaldehyde. Acetaldehyde + Pyruvate <=> 4-Hydroxy-2-oxopentanoate (R00750, EC 4.1.3.39). Catalysed by 4-hydroxy 2-oxovalerate aldolase: dmpG (E4343_00890).
- Acetaldehyde <=> Acetyl-CoA. Acetaldehyde + CoA + NAD+ <=> Acetyl-CoA + NADH + H+ (R00228, EC 1.2.1.10). Catalysed by acetaldehyde dehydrogenase: E4343_00885.
- Phenylpropanoate => cis-3-(Carboxy-ethyl)-3,5-cyclo-hexadiene-1,2-diol. Phenylpropanoate + Oxygen + NADH + H+ <=> cis-3-(Carboxy-ethyl)-3,5-cyclo-hexadiene-1,2-diol + NAD+ (R06782, EC 1.14.12.19). Catalysed by 3-phenylpropionate/trans-cinnamate dioxygenase ferredoxin reductase component: E4343_20575.
- Phenylacetyl-CoA => Phenylacetic acid. Phenylacetyl-CoA + H2O <=> Phenylacetic acid + CoA (R09840, EC 3.1.2.-). Catalysed by acyl-CoA thioesterase: paaI (E4343_00620).
- Phenyllactate <=> Phenylpyruvate. Phenyllactate + NAD+ <=> Phenylpyruvate + NADH + H+ (R01370, EC 1.1.1.237). Catalysed by hydroxycarboxylate dehydrogenase B: E4343_06090.
- Phenylpyruvate <=> L-Phenylalanine. L-Phenylalanine + 2-Oxoglutarate <=> Phenylpyruvate + L-Glutamate (R00694, EC 2.6.1.1, 2.6.1.57, 2.6.1.9). Catalysed by aspartate aminotransferase: E4343_07490; histidinol-phosphate aminotransferase: hisC (E4343_08060); aromatic-amino-acid transaminase: E4343_00580, E4343_18560.
- D-Phenylalanine => Phenylpyruvate. D-Phenylalanine + H2O + Quinone <=> Phenylpyruvate + Ammonia + Hydroquinone (R01374, EC 1.4.5.1). Catalysed by D-amino-acid dehydrogenase: E4343_02340.
- Phenylacetaldehyde <=> Phenylacetic acid. Phenylacetaldehyde + NAD+ + H2O <=> Phenylacetic acid + NADH + H+ (R02536, EC 1.2.1.39). Catalysed by phenylacetaldehyde dehydrogenase: E4343_11535.
- 2-Phenylacetamide => Phenylacetic acid. 2-Phenylacetamide + H2O <=> Phenylacetic acid + Ammonia (R02540, EC 3.5.1.4). Catalysed by amidase: E4343_17200.
- L-Phenylalanine => N-Acetyl-L-phenylalanine. Acetyl-CoA + L-Phenylalanine <=> CoA + N-Acetyl-L-phenylalanine (R00693, EC 2.3.1.53). Catalysed by L-phenylalanine/L-methionine N-acetyltransferase: E4343_17485.
- L-Phenylalanine => 2-Phenylacetamide. L-Phenylalanine + Oxygen <=> 2-Phenylacetamide + CO2 (R00698, EC 1.11.1.21). Catalysed by catalase-peroxidase: katG (E4343_00045).
- Phenyllactate <=> Phenylpyruvate. Phenyllactate + NADP+ <=> Phenylpyruvate + NADPH + H+ (R01371, EC 1.1.1.237). Catalysed by hydroxycarboxylate dehydrogenase B: E4343_06090.
- Phenylethyl alcohol <=> Phenylacetaldehyde. Phenylethyl alcohol + NAD+ <=> Phenylacetaldehyde + NADH + H+ (R02611, EC 1.1.1.90). Catalysed by aryl-alcohol dehydrogenase: E4343_06360, E4343_10450.

The pathway described above: Phenylalanine metabolism - Serratia quinivorans
KEGG pathway squ00360
Class: Metabolism > Amino acid metabolism

Modules complete in this genome
- Phenylacetate degradation, phenylaxetate => acetyl-CoA/succinyl-CoA (M00878)
